# Phenazine biosynthesis - Metabacillus endolithicus
KEGG pathway menl00405
Organism: Metabacillus endolithicus (Prokaryotes > Bacteria > Bacilli > Metabacillus)
Projected from a reference pathway through KEGG orthologs, so not all of it need apply to this organism.
Class: Metabolism > Biosynthesis of other secondary metabolites

[Reactions]
  (5S,6S)-6-Amino-5-hydroxycyclohexa-1,3-diene-1-carboxylate <=> (1R,6S)-6-Amino-5-oxocyclohex-2-ene-1-carboxylate (R09707, EC 5.3.3.17). Catalysed by trans-2,3-dihydro-3-hydroxyanthranilate isomerase: MVE64_21540.
  Chorismate => Anthranilate. Chorismate + L-Glutamine <=> Anthranilate + Pyruvate + L-Glutamate (R00986, EC 4.1.3.27). Catalysed by anthranilate synthase component I: trpE (MVE64_04140).
